# Protein biosynthesis > aminoacyl-tRNA synthetase activities > glutamyl-tRNA-dependent amidotransferase complex > component GatB

Organism: Carica papaya
Source: MapMan bin assignment (PLAZA 5.0)

Genes assigned to this bin (1):
- Cpa.g.sc59.16

Identifier: 17.2.8.2
Parent bin: Protein biosynthesis > aminoacyl-tRNA synthetase activities > glutamyl-tRNA-dependent amidotransferase complex
